Organism: Chlamydomonas reinhardtii
Source: MapMan bin assignment (PLAZA 5.0)

Genes assigned to this bin (1):
- CHLRE_14g621450v5 (ribosomal protein L5)

MapMan bin: Protein biosynthesis > ribosome biogenesis > large ribosomal subunit (LSU) > LSU proteome > component RPL5
Identifier: 17.1.2.1.3
Parent bin: Protein biosynthesis > ribosome biogenesis > large ribosomal subunit (LSU) > LSU proteome
